Pyruvate oxidation in Gracilibacillus salitolerans SCU50

Genome GCF_009650095.1 (Bacilli); 4 of 10 orthologous groups present.

- AcoB, Pyruvate/2-oxoglutarate/acetoin dehydrogenase complex, dehydrogenase (E1) component, beta subunit (COG0022; EC 1.2.4.1): GI584_RS10225 (WP_100360784.1, 325 aa), GI584_RS12850 (WP_100360285.1, 327 aa)
  N(6)-[(R)-lipoyl]-L-lysyl-[protein] + pyruvate + H(+) = N(6)-[(R)-S(8)-acetyldihydrolipoyl]-L-lysyl-[protein] + CO2
- AceF, Pyruvate/2-oxoglutarate dehydrogenase complex, dihydrolipoamide acyltransferase (E2) component (COG0508; EC 2.3.1.12): GI584_RS10230 (WP_153791168.1, 428 aa), GI584_RS12845 (WP_153791467.1, 420 aa), GI584_RS17795 (WP_153792053.1, 424 aa)
  N(6)-[(R)-dihydrolipoyl]-L-lysyl-[protein] + acetyl-CoA = N(6)-[(R)-S(8)-acetyldihydrolipoyl]-L-lysyl-[protein] + CoA
- AcoA, TPP-dependent pyruvate or acetoin dehydrogenase subunit alpha (COG1071; EC 1.2.4.1): GI584_RS10220 (WP_228552423.1, 362 aa), GI584_RS12855 (WP_153791468.1, 333 aa)
  N(6)-[(R)-lipoyl]-L-lysyl-[protein] + pyruvate + H(+) = N(6)-[(R)-S(8)-acetyldihydrolipoyl]-L-lysyl-[protein] + CO2
- PflD, Pyruvate-formate lyase (COG1882; EC 2.3.1.54): GI584_RS02895 (WP_153790191.1, 753 aa)
  formate + acetyl-CoA = pyruvate + CoA
Not found in this genome: PorA (COG0674), PorB (COG1013), PorG (COG1014), PorD (COG1144), AceE (COG2609), PDC1 (COG3961)
